# Arachis hypogaea (part 2 of 7)

GH17+GH17
  HN873_021038 [XLT64599.1]
  HN51_023735 [XLS63761.1]
GH18
  HN51_026570 [XLS66596.1]
  HN873_020297 (fragment) [XLT63773.1]
  HN51_064132 [XLS79907.1]
  HN873_054981 [XLT23689.1]
  HN873_061923 [XLT30631.1]
  HN873_025932 [XLT69493.1]
  HN51_002311 [XLS45446.1]
  HN873_002384 [XLT80631.1]
  HN51_056243 [XLT10450.1]
  HN51_046565 (fragment) [XLS80734.1]
  HN873_002382 (fragment) [XLT80629.1]
  HN51_029006 [XLS72141.1]
  HN51_009568 [XLS59813.1]
  HN51_056376 [XLT10583.1]
  HN873_037707 [XLT45103.1]
  HN51_071751 [XLS95743.1]
  HN51_017244 (fragment) [XLS63016.1]
  HN51_002308 [XLS45443.1]
  HN51_042889 (fragment) [XLT04140.1]
  HN873_008092 [XLT86339.1]
  HN51_014496 [XLS60268.1]
  HN873_003660 [XLT81907.1]
  HN51_029789 [XLS72924.1]
  HN51_046236 [XLS80405.1]
  HN873_029914 (fragment) [XLT73488.1]
  HN873_068573 [XLT37281.1]
  HN51_017245 (fragment) [XLS63017.1]
  HN51_042569 [XLT03820.1]
  HN873_057261 [XLT25969.1]
  HN51_042890 [XLT04141.1]
  HN873_037706 [XLT45102.1]
  HN51_032230 [XLS75365.1]
  HN51_019127 (fragment) [XLS68104.1]
  HN51_047522 [XLS81691.1]
  HN873_038209 [XLT45605.1]
  HN51_014493 [XLS60265.1]
  HN873_017417 [XLT95755.1]
  HN873_043434 [XLT50830.1]
  HN873_071648 [XLT40356.1]
  HN873_033138 [XLT76864.1]
  HN51_021043 [XLS46685.1]
  HN51_056374 [XLT10581.1]
  HN873_002379 [XLT80626.1]
  HN51_064134 [XLS79909.1]
  HN51_028844 (fragment) [XLS71979.1]
  HN51_011668 [XLS50991.1]
  HN873_045498 [XLT52894.1]
  HN51_037731 [XLS87565.1]
  HN873_068437 [XLT37145.1]
  HN51_064129 [XLS79904.1]
  HN51_013733 [XLS53056.1]
  HN873_030976 [XLT74550.1]
  HN51_053434 [XLT07641.1]
  HN873_037697 [XLT45093.1]
  HN873_025931 (fragment) [XLT69492.1]
  HN51_039810 [XLS97075.1]
  HN51_056380 [XLT10587.1]
  HN51_059419 [XLT13729.1]
  HN51_029791 [XLS72926.1]
  HN51_002310 [XLS45445.1]
  HN873_054978 [XLT23686.1]
  HN51_002313 [XLS45448.1]
  HN51_039813 [XLS97078.1]
  HN873_037698 [XLT45094.1]
  HN873_028587 [XLT72161.1]
  HN51_035696 [XLS85530.1]
  HN873_010233 [XLT88480.1]
  HN873_061922 (fragment) [XLT30630.1]
  HN51_056375 [XLT10582.1]
  HN873_002381 [XLT80628.1]
  HN873_002378 [XLT80625.1]
  HN873_030080 [XLT73654.1]
  HN51_064130 [XLS79905.1]
  HN873_069348 [XLT38056.1]
  HN51_029902 [XLS73037.1]
  HN873_030862 [XLT74436.1]
  HN51_002307 [XLS45442.1]
  HN51_026876 [XLS70011.1]
  HN51_027567 [XLS70702.1]
  HN873_068568 [XLT37276.1]
  HN51_064137 [XLS79912.1]
  HN51_057147 [XLT11354.1]
  HN51_042050 [XLS99315.1]
  HN873_053595 [XLT60991.1]
  HN873_038545 (fragment) [XLT45941.1]
  HN873_039445 [XLT46841.1]
  HN873_065593 [XLT34301.1]
  HN873_020296 (fragment) [XLT63772.1]
  HN873_068567 [XLT37275.1]
  HN873_030864 [XLT74438.1]
  HN51_002314 [XLS45449.1]
  HN51_019128 [XLS68105.1]
  HN873_068569 [XLT37277.1]
  HN873_037703 [XLT45099.1]
  HN873_037705 [XLT45101.1]
  HN873_037701 (fragment) [XLT45097.1]
  HN873_027868 [XLT71442.1]
GH18+GH29
  HN51_055778 (fragment) [XLT09985.1]
GH19
  HN51_014819 [XLS60591.1]
  HN873_000879 (fragment) [XLT79126.1]
  HN873_014390 [XLT92715.1]
  HN873_017664 [XLT61140.1]
  HN51_027760 (fragment) [XLS70895.1]
  HN873_047541 [XLT54937.1]
  HN51_068052 [XLS92044.1]
  HN873_006615 [XLT84862.1]
  HN873_054579 [XLT23287.1]
  HN51_054515 [XLT08722.1]
  HN873_000886 (fragment) [XLT79133.1]
  HN873_050142 [XLT57538.1]
  HN51_065531 (fragment) [XLS89523.1]
  HN51_000862 (fragment) [XLS43997.1]
  HN51_010221 [XLS49544.1]
  HN51_004304 [XLS54549.1]
  HN51_065527 [XLS89519.1]
  HN51_006516 [XLS56761.1]
  HN51_039426 [XLS96691.1]
  HN51_034252 [XLS84086.1]
  HN873_028792 (fragment) [XLT72366.1]
  HN873_041956 [XLT49352.1]
  HN873_011993 [XLT90318.1]
  HN873_047545 (fragment) [XLT54941.1]
  HN51_027761 [XLS70896.1]
  HN873_066688 [XLT35396.1]
GH20
  HN51_029690 [XLS72825.1]
  HN51_068101 [XLS92093.1]
  HN51_025782 [XLS65808.1]
  HN873_005083 (fragment) [XLT83330.1]
  HN51_056488 [XLT10695.1]
  HN51_006567 [XLS56812.1]
  HN873_063973 [XLT32681.1]
  HN873_023728 [XLT67289.1]
  HN873_030759 [XLT74333.1]
  HN51_044872 [XLT06123.1]
  HN51_022444 (fragment) [XLS48086.1]
  HN873_068680 [XLT37388.1]
GH27
  HN51_054467 (fragment) [XLT08674.1]
  HN873_048857 [XLT56253.1]
  HN873_066636 (fragment) [XLT35344.1]
  HN51_071381 [XLS95373.1]
  HN51_054472 (fragment) [XLT08679.1]
  HN873_031987 [XLT75713.1]
  HN51_054471 (fragment) [XLT08678.1]
  HN51_058315 [XLT12625.1]
  HN51_032102 [XLS75237.1]
  HN873_033004 [XLT76730.1]
  HN51_054463 (fragment) [XLT08670.1]
  HN873_070731 [XLT39439.1]
  HN873_032175 [XLT75901.1]
  HN51_058533 [XLT12843.1]
  HN873_013260 [XLT91585.1]
  HN51_059269 [XLT13579.1]
  HN873_066639 (fragment) [XLT35347.1]
  HN873_016064 [XLT94402.1]
  HN51_031119 [XLS74254.1]
  HN873_071496 [XLT40204.1]
  HN873_045756 [XLT53152.1]
  HN51_013971 [XLS53294.1]
  HN873_070500 [XLT39208.1]
  HN51_037979 [XLS87813.1]
  HN51_008230 [XLS58475.1]
  HN873_066641 (fragment) [XLT35349.1]
  HN873_010477 [XLT88724.1]
  HN51_066855 [XLS90847.1]
  HN873_066632 (fragment) [XLT35340.1]
  HN873_053240 [XLT60636.1]
  HN873_066640 (fragment) [XLT35348.1]
  HN51_030919 [XLS74054.1]
  HN51_005513 [XLS55758.1]
GH27+CE13
  HN51_001194 (fragment) [XLS44329.1]
  HN873_001216 (fragment) [XLT79463.1]
GH28
  HN51_042507 [XLT03758.1]
  HN873_037380 [XLT44776.1]
  HN873_018086 [XLT61562.1]
  HN51_004048 [XLS54293.1]
  HN873_047582 (fragment) [XLT54978.1]
  HN873_012417 [XLT90742.1]
  HN873_039760 (fragment) [XLT47156.1]
  HN873_046017 [XLT53413.1]
  HN51_014821 [XLS60593.1]
  HN51_027757 [XLS70892.1]
  HN51_042518 [XLT03769.1]
  HN51_040650 (fragment) [XLS97915.1]
  HN873_017666 [XLT61142.1]
  HN51_010732 [XLS50055.1]
  HN873_009009 [XLT87256.1]
  HN873_010733 [XLT88980.1]
  HN51_063810 [XLS79585.1]
  HN51_065429 [XLS89421.1]
  HN873_020820 [XLT64381.1]
  HN873_016272 [XLT94610.1]
  HN51_036149 [XLS85983.1]
  HN51_045227 (fragment) [XLT06478.1]
  HN51_009619 (fragment) [XLS59864.1]
  HN51_066033 (fragment) [XLS90025.1]
  HN51_050206 [XLT00855.1]
  HN873_054541 [XLT23249.1]
  HN873_012414 [XLT90739.1]
  HN873_044374 [XLT51770.1]
  HN873_002703 [XLT80950.1]
  HN51_059451 [XLT13761.1]
  HN873_031633 (fragment) [XLT75359.1]
  HN873_047233 [XLT54629.1]
  HN51_014852 [XLS60624.1]
  HN873_021902 [XLT65463.1]
  HN873_010070 [XLT88317.1]
  HN873_054117 [XLT22825.1]
  HN873_008694 (fragment) [XLT86941.1]
  HN51_012136 [XLS51459.1]
  HN873_047941 [XLT55337.1]
  HN51_004227 [XLS54472.1]
  HN51_065668 (fragment) [XLS89660.1]
  HN873_064131 [XLT32839.1]
  HN873_057246 [XLT25954.1]
  HN51_065226 [XLS89218.1]
  HN51_002620 [XLS45755.1]
  HN873_009349 [XLT87596.1]
  HN873_012059 [XLT90384.1]
  HN51_032618 [XLS75753.1]
  HN51_002608 [XLS45743.1]
  HN51_037580 [XLS87414.1]
  HN51_064462 [XLS88454.1]
  HN873_030102 [XLT73676.1]
  HN873_054154 [XLT22862.1]
  HN51_040130 (fragment) [XLS97395.1]
  HN51_023911 [XLS63937.1]
  HN51_020851 [XLS46493.1]
  HN51_065909 [XLS89901.1]
  HN51_057133 [XLT11340.1]
  HN51_006995 (fragment) [XLS57240.1]
  HN51_012905 [XLS52228.1]
  HN873_010071 [XLT88318.1]
  HN51_067369 [XLS91361.1]
  HN873_007143 [XLT85390.1]
  HN873_071678 [XLT40386.1]
  HN873_051137 [XLT58533.1]
  HN873_008565 [XLT86812.1]
  HN873_053008 [XLT60404.1]
  HN873_013678 [XLT92003.1]
  HN873_033168 [XLT76894.1]
  HN51_038236 [XLS88070.1]
  HN873_003621 [XLT81868.1]
  HN873_012044 [XLT90369.1]
  HN51_029027 [XLS72162.1]
  HN51_046118 [XLS80287.1]
  HN873_011735 [XLT90060.1]
  HN51_054508 [XLT08715.1]
  HN873_020323 [XLT63799.1]
  HN51_014227 [XLS53550.1]
  HN873_047603 (fragment) [XLT54999.1]
  HN873_058953 [XLT27661.1]
  HN873_002022 [XLT80269.1]
  HN873_054641 [XLT23349.1]
  HN873_037378 [XLT44774.1]
  HN51_002618 [XLS45753.1]
  HN51_005898 [XLS56143.1]
  HN873_038250 (fragment) [XLT45646.1]
  HN51_038987 [XLS96252.1]
  HN873_072177 (fragment) [XLT40885.1]
  HN51_014764 [XLS60536.1]
  HN51_020912 [XLS46554.1]
  HN873_017776 [XLT61252.1]
  HN51_008434 [XLS58679.1]
  HN51_032259 [XLS75394.1]
  HN51_035875 (fragment) [XLS85709.1]
  HN873_002702 [XLT80949.1]
  HN51_023541 [XLS63567.1]
  HN51_065569 (fragment) [XLS89561.1]
  HN51_061718 (fragment) [XLS77493.1]
  HN873_058296 [XLT27004.1]
  HN51_063811 [XLS79586.1]
  HN51_037581 [XLS87415.1]
  HN51_060535 [XLT14845.1]
  HN873_072793 [XLT41501.1]
  HN51_061549 (fragment) [XLS77324.1]
  HN51_054479 [XLT08686.1]
  HN51_004359 [XLS54604.1]
  HN873_038167 [XLT45563.1]
  HN51_004722 [XLS54967.1]
  HN51_059841 [XLT14151.1]
  HN51_017273 [XLS63045.1]
  HN873_035307 (fragment) [XLT42703.1]
  HN873_047943 [XLT55339.1]
  HN51_001965 [XLS45100.1]
  HN51_028244 (fragment) [XLS71379.1]
  HN873_054443 [XLT23151.1]
  HN51_026625 [XLS66651.1]
  HN873_043613 (fragment) [XLT51009.1]
  HN51_024544 [XLS64570.1]
  HN873_057835 [XLT26543.1]
  HN873_017469 (fragment) [XLT95807.1]
  HN873_049377 [XLT56773.1]
  HN51_063824 [XLS79599.1]
  HN51_039487 [XLS96752.1]
  HN873_011022 [XLT89347.1]
  HN51_013577 [XLS52900.1]
  HN51_069276 [XLS93268.1]
  HN51_014930 [XLS60702.1]
  HN873_037379 [XLT44775.1]
  HN873_048066 (fragment) [XLT55462.1]
  HN873_066650 [XLT35358.1]
  HN873_002689 [XLT80936.1]
  HN873_018061 [XLT61537.1]
  HN51_020019 [XLS68996.1]
  HN51_065908 [XLS89900.1]
  HN873_072080 [XLT40788.1]
  HN873_045342 [XLT52738.1]
  HN51_069240 [XLS93232.1]
  HN51_002619 [XLS45754.1]
  HN51_065588 (fragment) [XLS89580.1]
  HN51_071173 [XLS95165.1]
  HN873_028756 [XLT72330.1]
  HN51_039295 [XLS96560.1]
  HN51_049175 [XLS99823.1]
  HN873_003521 [XLT81768.1]
  HN873_038083 [XLT45479.1]
  HN51_039024 [XLS96289.1]
  HN51_012562 [XLS51885.1]
  HN873_046451 [XLT53847.1]
  HN51_033281 [XLS76416.1]
  HN873_014814 (fragment) [XLT93152.1]
GH28
  HN873_037392 [XLT44788.1]
  HN51_015238 [XLS61010.1]
  HN873_015221 [XLT93559.1]
  HN873_011916 [XLT90241.1]
  HN873_047690 (fragment) [XLT55086.1]
  HN51_065568 (fragment) [XLS89560.1]
  HN51_039391 [XLS96656.1]
  HN51_046196 [XLS80365.1]
  HN873_026834 [XLT70395.1]
  HN873_045343 [XLT52739.1]
  HN51_021005 [XLS46647.1]
  HN873_035894 (fragment) [XLT43290.1]
  HN873_016270 [XLT94608.1]
  HN51_054029 [XLT08236.1]
  HN51_003358 [XLS53603.1]
  HN51_009527 [XLS59772.1]
  HN873_047604 (fragment) [XLT55000.1]
  HN873_054576 [XLT23284.1]
  HN873_053011 [XLT60407.1]
  HN873_015194 [XLT93532.1]
  HN873_021228 (fragment) [XLT64789.1]
  HN51_012882 [XLS52205.1]
  HN51_015211 [XLS60983.1]
  HN873_033545 [XLT77271.1]
  HN51_036625 [XLS86459.1]
  HN51_042067 [XLS99332.1]
  HN51_007380 [XLS57625.1]
  HN873_002700 [XLT80947.1]
  HN51_071712 [XLS95704.1]
  HN51_049579 [XLT00228.1]
  HN873_063784 (fragment) [XLT32492.1]
  HN873_047444 [XLT54840.1]
  HN51_065589 (fragment) [XLS89581.1]
  HN51_063809 [XLS79584.1]
  HN51_013576 [XLS52899.1]
  HN51_007406 [XLS57651.1]
  HN51_045021 [XLT06272.1]
  HN873_069332 [XLT38040.1]
  HN51_008432 [XLS58677.1]
  HN873_066181 [XLT34889.1]
  HN51_030572 (fragment) [XLS73707.1]
  HN51_026636 [XLS66662.1]
  HN873_042547 [XLT49943.1]
  HN873_043891 [XLT51287.1]
  HN873_017698 [XLT61174.1]
  HN51_004720 [XLS54965.1]
  HN873_034213 [XLT77939.1]
  HN873_064396 (fragment) [XLT33104.1]
  HN873_051105 [XLT58501.1]
  HN873_029279 (fragment) [XLT72853.1]
  HN873_009371 [XLT87618.1]
  HN51_039423 [XLS96688.1]
  HN51_004374 [XLS54619.1]
  HN873_053555 [XLT60951.1]
  HN873_035133 (fragment) [XLT42529.1]
  HN51_052260 (fragment) [XLT02909.1]
  HN51_034835 [XLS84669.1]
  HN873_017375 [XLT95713.1]
  HN51_071176 [XLS95168.1]
  HN51_012256 (fragment) [XLS51579.1]
  HN873_028789 [XLT72363.1]
  HN873_066681 [XLT35389.1]
  HN51_027725 [XLS70860.1]
GH29
  HN51_041472 (fragment) [XLS98737.1]
  HN51_057048 [XLT11255.1]
  HN873_056677 (fragment) [XLT25385.1]
  HN51_070831 (fragment) [XLS94823.1]
  HN873_030204 [XLT73778.1]
  HN873_069245 [XLT37953.1]
  HN873_038687 (fragment) [XLT46083.1]
  HN51_019227 [XLS68204.1]
  HN51_041473 (fragment) [XLS98738.1]
  HN51_042987 [XLT04238.1]
  HN51_046698 (fragment) [XLS80867.1]
  HN873_062022 [XLT30730.1]
  HN51_011925 (fragment) [XLS51248.1]
  HN873_008342 (fragment) [XLT86589.1]
  HN51_029127 [XLS72262.1]
  HN873_056678 (fragment) [XLT25386.1]
  HN873_026036 [XLT69597.1]
  HN873_052663 (fragment) [XLT60059.1]
  HN873_052079 (fragment) [XLT59475.1]
GH29+CBM32
  HN51_070217 (fragment) [XLS94209.1]
GH29+GT1
  HN51_050043 (fragment) [XLT00692.1]
  HN873_058779 (fragment) [XLT27487.1]
GH31
  HN873_019876 (fragment) [XLT63352.1]
  HN51_029478 [XLS72613.1]
  HN51_026019 (fragment) [XLS66045.1]
  HN873_047746 [XLT55142.1]
  HN873_030549 [XLT74123.1]
  HN51_039135 [XLS96400.1]
  HN873_044082 (fragment) [XLT51478.1]
  HN873_060737 (fragment) [XLT29445.1]
  HN873_017955 [XLT61431.1]
  HN873_038775 (fragment) [XLT46171.1]
  HN873_027337 [XLT70898.1]
  HN51_029477 [XLS72612.1]
  HN51_046817 (fragment) [XLS80986.1]
  HN51_056697 [XLT10904.1]
  HN873_052004 [XLT59400.1]
  HN51_016831 (fragment) [XLS62603.1]
  HN873_017097 [XLT95435.1]
  HN51_065335 [XLS89327.1]
  HN873_044077 (fragment) [XLT51473.1]
  HN51_020517 [XLS69494.1]
  HN873_068895 [XLT37603.1]
  HN873_064515 (fragment) [XLT33223.1]
  HN51_070141 [XLS94133.1]
  HN873_030547 [XLT74121.1]
  HN51_065337 [XLS89329.1]
  HN873_011847 [XLT90172.1]
  HN51_004514 [XLS54759.1]
  HN51_056698 [XLT10905.1]
  HN873_047348 [XLT54744.1]
  HN51_069123 (fragment) [XLS93115.1]
  HN51_065336 [XLS89328.1]
  HN873_068893 [XLT37601.1]
  HN873_012201 [XLT90526.1]
  HN873_068894 [XLT37602.1]
  HN51_052212 (fragment) [XLT02861.1]
  HN873_030548 [XLT74122.1]
  HN51_029476 [XLS72611.1]
  HN873_054267 [XLT22975.1]
  HN873_050990 (fragment) [XLT58386.1]
  HN51_065723 [XLS89715.1]
  HN51_004157 [XLS54402.1]
  HN51_056699 [XLT10906.1]
  HN51_045342 (fragment) [XLT06593.1]
  HN51_015104 [XLS60876.1]
  HN873_065031 [XLT33739.1]
  HN51_045826 [XLT07077.1]
  HN873_047349 [XLT54745.1]
GH31+GH31
  HN873_011848 [XLT90173.1]
  HN51_004158 [XLS54403.1]
GH32
  HN51_027218 [XLS70353.1]
  HN873_025703 [XLT69264.1]
  HN873_042663 [XLT50059.1]
  HN873_057374 (fragment) [XLT26082.1]
  HN51_042170 [XLS99435.1]
  HN51_010839 [XLS50162.1]
  HN51_027279 [XLS70414.1]
  HN873_020434 [XLT63910.1]
  HN51_018695 [XLS67672.1]
  HN51_018896 [XLS67873.1]
  HN51_052962 [XLT03611.1]
  HN51_034944 [XLS84778.1]
  HN51_001461 [XLS44596.1]
  HN873_062304 [XLT31012.1]
  HN873_066045 [XLT34753.1]
  HN51_016108 [XLS61880.1]
  HN873_001494 [XLT79741.1]
  HN51_043269 [XLT04520.1]
  HN873_057376 [XLT26084.1]
  HN873_019124 [XLT62600.1]
  HN51_042680 [XLT03931.1]
  HN873_025496 [XLT69057.1]
  HN51_040691 [XLS97956.1]
  HN51_068822 [XLS92814.1]
  HN873_035984 [XLT43380.1]
  HN873_041229 [XLT48625.1]
  HN51_017384 [XLS63156.1]
  HN51_007065 [XLS57310.1]
  HN51_053895 [XLT08102.1]
  HN873_050679 [XLT58075.1]
  HN873_055852 [XLT24560.1]
  HN51_042168 [XLS99433.1]
  HN873_028294 [XLT71868.1]
  HN873_061501 [XLT30209.1]
  HN873_028233 [XLT71807.1]
  HN873_007248 [XLT85495.1]
  HN51_017382 [XLS63154.1]
  HN873_065979 [XLT34687.1]
  HN51_062413 [XLS78188.1]
  HN873_014884 [XLT93222.1]
  HN873_061714 [XLT30422.1]
  HN873_020432 [XLT63908.1]
  HN51_053823 [XLT08030.1]
GH33
  HN873_002276 [XLT80523.1]
  HN51_002205 [XLS45340.1]
  HN873_037807 [XLT45203.1]
  HN51_028992 (fragment) [XLS72127.1]
  HN51_064237 [XLS80012.1]
  HN873_037808 [XLT45204.1]
  HN51_064236 [XLS80011.1]
  HN873_002275 [XLT80522.1]
  HN51_002206 [XLS45341.1]
GH35
  HN51_067190 (fragment) [XLS91182.1]
  HN873_050543 [XLT57939.1]
  HN873_053790 [XLT22498.1]
  HN873_002138 [XLT80385.1]
  HN51_032357 [XLS75492.1]
  HN873_044726 (fragment) [XLT52122.1]
  HN51_019177 [XLS68154.1]
  HN873_060613 [XLT29321.1]
  HN873_018410 [XLT61886.1]
  HN873_041645 [XLT49041.1]
  HN51_017808 [XLS66785.1]
  HN873_006807 [XLT85054.1]
  HN51_068679 [XLS92671.1]
  HN873_040060 (fragment) [XLT47456.1]
  HN51_011909 [XLS51232.1]
  HN51_036887 [XLS86721.1]
  HN51_025927 (fragment) [XLS65953.1]
  HN873_008598 (fragment) [XLT86845.1]
  HN51_027162 [XLS70297.1]
  HN51_017998 [XLS66975.1]
  HN873_024151 (fragment) [XLT67712.1]
  HN873_063830 (fragment) [XLT32538.1]
  HN51_042929 [XLT04180.1]
  HN51_005167 (fragment) [XLS55412.1]
  HN873_061962 [XLT30670.1]
  HN873_063203 (fragment) [XLT31911.1]
  HN873_043697 [XLT51093.1]
  HN873_044708 (fragment) [XLT52104.1]
  HN873_024612 [XLT68173.1]
  HN873_037931 [XLT45327.1]
  HN51_045829 [XLT07080.1]
  HN873_036248 (fragment) [XLT43644.1]
  HN51_026211 (fragment) [XLS66237.1]
  HN51_050381 (fragment) [XLT01030.1]
  HN873_025688 [XLT69249.1]
  HN873_060095 [XLT28803.1]
  HN873_025162 (fragment) [XLT68723.1]
  HN51_015936 (fragment) [XLS61708.1]
  HN873_065033 [XLT33741.1]
  HN51_036959 (fragment) [XLS86793.1]
  HN873_041344 [XLT48740.1]
  HN873_024801 [XLT68362.1]
  HN51_034476 [XLS84310.1]
  HN873_009263 [XLT87510.1]
  HN51_056143 [XLT10350.1]
  HN873_019170 (fragment) [XLT62646.1]
  HN873_006364 [XLT84611.1]
  HN873_025984 [XLT69545.1]
  HN51_050870 (fragment) [XLT01519.1]
  HN873_008772 (fragment) [XLT87019.1]
  HN873_049203 (fragment) [XLT56599.1]
  HN51_050872 (fragment) [XLT01521.1]
  HN873_012889 (fragment) [XLT91214.1]
  HN873_065926 [XLT34634.1]
  HN51_043922 (fragment) [XLT05173.1]
  HN51_033949 (fragment) [XLS83783.1]
  HN51_052601 [XLT03250.1]
  HN873_006365 [XLT84612.1]
  HN51_001433 (fragment) [XLS44568.1]
  HN873_059628 (fragment) [XLT28336.1]
  HN51_064359 [XLS80134.1]
  HN873_027342 [XLT70903.1]
  HN51_040875 (fragment) [XLS98140.1]
  HN51_044131 (fragment) [XLT05382.1]
  HN51_061725 [XLS77500.1]
  HN51_043701 (fragment) [XLT04952.1]
  HN873_068338 [XLT37046.1]
  HN873_062994 (fragment) [XLT31702.1]
  HN873_059626 (fragment) [XLT28334.1]
  HN51_029972 [XLS73107.1]
  HN51_010412 [XLS49735.1]
  HN51_042667 [XLT03918.1]
  HN51_038694 [XLS95959.1]
  HN873_041644 [XLT49040.1]
  HN51_000101 [XLS43236.1]
  HN51_009970 [XLS49293.1]
  HN51_051562 [XLT02211.1]
  HN873_000103 [XLT78350.1]
  HN51_070064 (fragment) [XLS94056.1]
  HN51_020520 [XLS69497.1]
  HN873_065035 [XLT33743.1]
  HN51_018881 [XLS67858.1]
  HN873_025698 [XLT69259.1]
  HN873_014751 [XLT93089.1]
  HN51_035958 [XLS85792.1]
  HN51_052082 [XLT02731.1]
  HN51_033652 [XLS83486.1]
  HN51_020519 [XLS69496.1]
  HN51_006936 [XLS57181.1]
  HN873_061700 [XLT30408.1]
  HN873_042186 [XLT49582.1]
  HN873_008325 [XLT86572.1]
  HN51_018366 [XLS67343.1]
  HN873_063765 (fragment) [XLT32473.1]
  HN873_051928 (fragment) [XLT59324.1]
  HN873_023875 (fragment) [XLT67436.1]
  HN51_012800 [XLS52123.1]
  HN51_015563 [XLS61335.1]
  HN873_061136 [XLT29844.1]
  HN873_028178 [XLT71752.1]
  HN51_016152 (fragment) [XLS61924.1]
  HN51_053772 [XLT07979.1]
  HN51_044667 (fragment) [XLT05918.1]
  HN51_069701 (fragment) [XLS93693.1]
  HN873_062765 (fragment) [XLT31473.1]
  HN51_012329 (fragment) [XLS51652.1]
  HN873_053813 [XLT22521.1]
  HN51_033948 [XLS83782.1]
  HN51_038672 [XLS95937.1]
  HN873_035313 [XLT42709.1]
  HN51_042677 [XLT03928.1]
  HN873_046275 [XLT53671.1]
  HN873_061711 [XLT30419.1]
  HN51_044736 (fragment) [XLT05987.1]
  HN873_027339 [XLT70900.1]
  HN51_038482 [XLS88316.1]
  HN51_062696 (fragment) [XLS78471.1]
  HN873_018798 (fragment) [XLT62274.1]
  HN51_002072 [XLS45207.1]
  HN51_045828 [XLT07079.1]
  HN51_036960 (fragment) [XLS86794.1]
  HN873_044635 [XLT52031.1]
  HN873_025091 [XLT68652.1]
  HN51_004850 (fragment) [XLS55095.1]
  HN51_018891 [XLS67868.1]
  HN873_033271 [XLT76997.1]
  HN873_031049 [XLT74623.1]
GH36
  HN51_012027 [XLS51350.1]
  HN51_014874 [XLS60646.1]
  HN873_053022 [XLT60418.1]
  HN51_008422 [XLS58667.1]
  HN873_020876 [XLT64437.1]
  HN873_054518 [XLT23226.1]
  HN873_037608 [XLT45004.1]
  HN873_018062 [XLT61538.1]
  HN873_043830 [XLT51226.1]
  HN51_014875 [XLS60647.1]
  HN51_011977 [XLS51300.1]
  HN873_020746 (fragment) [XLT64307.1]
  HN873_008505 [XLT86752.1]
  HN51_071187 [XLS95179.1]
  HN873_054153 [XLT22861.1]
  HN51_049230 [XLS99878.1]
  HN873_002464 [XLT80711.1]
  HN51_015212 [XLS60984.1]
  HN51_033757 [XLS83591.1]
  HN51_039023 [XLS96288.1]
  HN873_041454 [XLT48850.1]
  HN51_039367 [XLS96632.1]
  HN51_064041 [XLS79816.1]
  HN51_039366 [XLS96631.1]
  HN873_017721 [XLT61197.1]
  HN873_057886 [XLT26594.1]
  HN51_023596 [XLS63622.1]
  HN873_017720 [XLT61196.1]
  HN873_008401 [XLT86648.1]
  HN51_036091 [XLS85925.1]
  HN873_008457 [XLT86704.1]
  HN51_012076 [XLS51399.1]
  HN51_023472 (fragment) [XLS63498.1]
  HN51_002393 [XLS45528.1]
  HN873_071017 (fragment) [XLT39725.1]
  HN873_016260 [XLT94598.1]
  HN873_054517 [XLT23225.1]
GH37
  HN873_050049 [XLT57445.1]
  HN873_014293 [XLT92618.1]
  HN51_067996 [XLS91988.1]
  HN51_006462 [XLS56707.1]
GH38
  HN51_016564 [XLS62336.1]
  HN51_041317 [XLS98582.1]
  HN873_052163 (fragment) [XLT59559.1]
  HN873_056516 [XLT25224.1]
  HN873_068296 (fragment) [XLT37004.1]
  HN873_008311 (fragment) [XLT86558.1]
  HN51_047726 (fragment) [XLS81895.1]
  HN51_032706 [XLS75841.1]
  HN873_019604 [XLT63080.1]
  HN873_003949 (fragment) [XLT82196.1]
  HN51_038921 (fragment) [XLS96186.1]
  HN873_068294 (fragment) [XLT37002.1]
  HN873_009132 (fragment) [XLT87379.1]
  HN51_011895 (fragment) [XLS51218.1]
  HN51_060968 [XLS76743.1]
  HN873_039658 (fragment) [XLT47054.1]
  HN873_035769 (fragment) [XLT43165.1]
  HN51_000803 [XLS43938.1]
  HN51_062200 (fragment) [XLS77975.1]
  HN51_012679 (fragment) [XLS52002.1]
  HN51_041313 [XLS98578.1]
  HN873_027498 [XLT71059.1]
  HN51_020676 [XLS69653.1]
  HN873_072169 [XLT40877.1]
  HN873_033629 [XLT77355.1]
  HN51_059920 [XLT14230.1]
  HN873_032264 (fragment) [XLT75990.1]
  HN873_034543 [XLT41939.1]
  HN51_016561 [XLS62333.1]
  HN873_056511 [XLT25219.1]
  HN51_045951 [XLT07202.1]
  HN51_031202 (fragment) [XLS74337.1]
  HN51_021332 (fragment) [XLS46974.1]
  HN873_065156 [XLT33864.1]
  HN873_019601 [XLT63077.1]
  HN51_056100 (fragment) [XLT10307.1]
  HN873_000827 [XLT79074.1]
GH43
  HN873_001164 [XLT79411.1]
  HN51_001139 [XLS44274.1]
  HN51_068374 [XLS92366.1]
  HN51_062102 [XLS77877.1]
  HN873_035642 [XLT43038.1]
  HN873_014441 [XLT92779.1]
  HN51_006634 [XLS56879.1]
  HN873_050235 [XLT57631.1]
GH47
  HN873_032254 (fragment) [XLT75980.1]
  HN873_038965 (fragment) [XLT46361.1]
  HN873_036446 [XLT43842.1]
  HN51_053198 [XLT07405.1]
  HN51_031195 (fragment) [XLS74330.1]
  HN51_064675 (fragment) [XLS88667.1]
  HN873_065358 [XLT34066.1]
  HN873_001948 [XLT80195.1]
  HN51_062891 [XLS78666.1]
  HN51_008070 (fragment) [XLS58315.1]
  HN51_055406 [XLT09613.1]
  HN51_001899 [XLS45034.1]
  HN873_067583 [XLT36291.1]
  HN51_028544 [XLS71679.1]
  HN873_002168 [XLT80415.1]
  HN51_057332 [XLT11642.1]
  HN873_011237 (fragment) [XLT89562.1]
  HN51_047010 (fragment) [XLS81179.1]
  HN873_037906 [XLT45302.1]
  HN873_069532 [XLT38240.1]
  HN873_046666 (fragment) [XLT54062.1]
  HN51_026683 [XLS69818.1]
  HN873_027668 [XLT71242.1]
  HN51_064334 [XLS80109.1]
  HN873_031179 [XLT74905.1]
  HN873_029598 [XLT73172.1]
  HN51_002100 [XLS45235.1]
  HN51_003569 (fragment) [XLS53814.1]
  HN51_030093 [XLS73228.1]
GH51
  HN51_040911 (fragment) [XLS98176.1]
  HN873_019260 [XLT62736.1]
  HN873_056123 [XLT24831.1]
  HN51_040972 [XLS98237.1]
  HN873_019298 [XLT62774.1]
  HN51_040912 (fragment) [XLS98177.1]
  HN873_019241 [XLT62717.1]
  HN873_056097 (fragment) [XLT24805.1]
  HN51_016279 [XLS62051.1]
  HN51_016223 [XLS61995.1]
  HN873_019234 (fragment) [XLT62710.1]
  HN51_040936 [XLS98201.1]
  HN873_056108 [XLT24816.1]
  HN873_019235 (fragment) [XLT62711.1]
  HN51_016217 (fragment) [XLS61989.1]
  HN51_040921 [XLS98186.1]
  HN873_056098 (fragment) [XLT24806.1]
  HN51_016218 (fragment) [XLS61990.1]
  HN873_055341 (fragment) [XLT24049.1]
  HN51_016240 [XLS62012.1]
  HN873_056159 [XLT24867.1]
GH63
  HN51_038406 [XLS88240.1]
  HN873_010906 [XLT89153.1]
  HN873_046195 [XLT53591.1]
GH77
  HN51_032129 [XLS75264.1]
  HN873_033032 [XLT76758.1]
  HN51_016200 [XLS61972.1]
  HN873_056306 [XLT25014.1]
  HN873_056061 [XLT24769.1]
  HN51_040881 [XLS98146.1]
  HN51_041115 [XLS98380.1]
  HN873_056741 (fragment) [XLT25449.1]
  HN873_071536 [XLT40244.1]
  HN51_059310 [XLT13620.1]
  HN51_041536 (fragment) [XLS98801.1]
  HN873_019218 [XLT62694.1]
GH79
  HN51_029688 [XLS72823.1]
  HN51_063166 [XLS78941.1]
  HN873_044415 (fragment) [XLT51811.1]
  HN51_040583 (fragment) [XLS97848.1]
  HN873_047203 [XLT54599.1]
  HN51_069238 (fragment) [XLS93230.1]
  HN873_060617 (fragment) [XLT29325.1]
  HN873_032555 (fragment) [XLT76281.1]
  HN873_068677 [XLT37385.1]
  HN873_032558 (fragment) [XLT76284.1]
  HN873_068682 [XLT37390.1]
  HN51_003216 [XLS46351.1]
  HN51_064074 [XLS79849.1]
  HN51_052086 (fragment) [XLT02735.1]
  HN873_030757 [XLT74331.1]
  HN873_051724 (fragment) [XLT59120.1]
  HN873_062671 (fragment) [XLT31379.1]
  HN51_041072 (fragment) [XLS98337.1]
  HN51_069845 (fragment) [XLS93837.1]
  HN51_031496 (fragment) [XLS74631.1]
  HN51_056484 [XLT10691.1]
  HN873_008702 [XLT86949.1]
  HN873_055740 (fragment) [XLT24448.1]
  HN873_030764 (fragment) [XLT74338.1]
  HN51_058429 (fragment) [XLT12739.1]
  HN51_057281 [XLT11591.1]
  HN873_024381 (fragment) [XLT67942.1]
  HN51_002362 [XLS45497.1]
  HN51_056490 [XLT10697.1]
  HN873_069480 [XLT38188.1]
  HN873_024380 (fragment) [XLT67941.1]
  HN873_037641 [XLT45037.1]
  HN51_036349 [XLS86183.1]
  HN51_052087 (fragment) [XLT02736.1]
  HN873_011701 [XLT90026.1]
  HN51_031499 (fragment) [XLS74634.1]
  HN873_040877 (fragment) [XLT48273.1]
  HN51_065195 [XLS89187.1]
  HN873_027593 [XLT71154.1]
  HN873_056263 (fragment) [XLT24971.1]
  HN873_002431 [XLT80678.1]
  HN51_004786 (fragment) [XLS55031.1]
  HN51_029694 [XLS72829.1]
  HN873_042939 [XLT50335.1]
  HN51_035218 [XLS85052.1]
  HN873_003117 (fragment) [XLT81364.1]
  HN873_060618 (fragment) [XLT29326.1]
  HN873_044093 [XLT51489.1]
  HN873_030765 (fragment) [XLT74339.1]
  HN51_012263 [XLS51586.1]
  HN51_065197 [XLS89189.1]
  HN873_012482 (fragment) [XLT90807.1]
  HN51_004016 (fragment) [XLS54261.1]
  HN873_011703 (fragment) [XLT90028.1]
  HN873_047205 [XLT54601.1]
  HN51_020769 [XLS69746.1]
  HN873_003319 [XLT81566.1]
  HN51_011157 (fragment) [XLS50480.1]
  HN873_036654 [XLT44050.1]
  HN873_062672 (fragment) [XLT31380.1]
  HN873_070613 (fragment) [XLT39321.1]
  HN873_051104 (fragment) [XLT58500.1]
  HN873_007569 (fragment) [XLT85816.1]
  HN51_003022 (fragment) [XLS46157.1]
  HN51_048892 (fragment) [XLS83061.1]
  HN51_004014 [XLS54259.1]